# External stimuli response > toxic compounds > arsenic > arsenate reductase (ACR2)

Organism: Asparagus officinalis
Source: MapMan bin assignment (PLAZA 5.0)

Genes assigned to this bin (2):
- evm.TU.AsparagusV1_04.1323.V1.1
- evm.TU.AsparagusV1_10.1532.V1.1

Identifier: 26.7.2.1
Parent bin: External stimuli response > toxic compounds > arsenic
